A KEGG organism pathway
Organism: Stereum hirsutum (Eukaryotes > Fungi > Basidiomycetes > Agaricomycetes)
Derived from the reference map by orthology, which does not show that the pathway is active here.

Reaction sequence 1:
1. L-Ornithine <=> L-Glutamate 5-semialdehyde. L-Ornithine + 2-Oxoglutarate <=> L-Glutamate 5-semialdehyde + L-Glutamate (R00667, EC 2.6.1.13). Catalysed by ornithine--oxo-acid transaminase: STEHIDRAFT_105865.
2. L-Glutamate 5-semialdehyde <=> (S)-1-Pyrroline-5-carboxylate. L-Glutamate 5-semialdehyde <=> (S)-1-Pyrroline-5-carboxylate + H2O (R03314). Non-enzymatic.
3. (S)-1-Pyrroline-5-carboxylate <=> L-Proline. L-Proline + NAD+ <=> (S)-1-Pyrroline-5-carboxylate + NADH + H+ (R01248, EC 1.5.1.2). Catalysed by pyrroline-5-carboxylate reductase: STEHIDRAFT_145113. Alternatively: L-Proline + NADP+ <=> (S)-1-Pyrroline-5-carboxylate + NADPH + H+ (R01251, EC 1.5.1.2). Catalysed by pyrroline-5-carboxylate reductase: STEHIDRAFT_145113.
4. L-Proline => (S)-1-Pyrroline-5-carboxylate. L-Proline + Quinone <=> (S)-1-Pyrroline-5-carboxylate + Hydroquinone (R01253, EC 1.5.5.2). Catalysed by proline dehydrogenase: STEHIDRAFT_136064, STEHIDRAFT_79672.

Reaction sequence 2:
1. L-Glutamate => L-Glutamyl 5-phosphate. ATP + L-Glutamate <=> ADP + L-Glutamyl 5-phosphate (R00239, EC 2.7.2.11). Catalysed by glutamate 5-kinase: STEHIDRAFT_124547.
2. L-Glutamyl 5-phosphate => L-Glutamate 5-semialdehyde. L-Glutamate 5-semialdehyde + Orthophosphate + NADP+ <=> L-Glutamyl 5-phosphate + NADPH + H+ (R03313, EC 1.2.1.41). Catalysed by glutamate-5-semialdehyde dehydrogenase: STEHIDRAFT_131205.
3. L-Glutamate 5-semialdehyde <=> (S)-1-Pyrroline-5-carboxylate. L-Glutamate 5-semialdehyde <=> (S)-1-Pyrroline-5-carboxylate + H2O (R03314). Non-enzymatic.
4. (S)-1-Pyrroline-5-carboxylate <=> L-Proline. Reaction R01251 (STEHIDRAFT_145113), as in step 3 of reaction sequence 1.

Reaction sequence 3:
1. L-Arginine => L-Ornithine. L-Arginine + H2O <=> L-Ornithine + Urea (R00551, EC 3.5.3.1). Catalysed by arginase: STEHIDRAFT_145036.
2. L-Ornithine => Putrescine. L-Ornithine <=> Putrescine + CO2 (R00670, EC 4.1.1.17). Catalysed by ornithine decarboxylase: STEHIDRAFT_48930.

Further reactions:
- S-Adenosyl-L-methionine => S-Adenosylmethioninamine. S-Adenosyl-L-methionine + H+ <=> S-Adenosylmethioninamine + CO2 (R00178, EC 4.1.1.50). Catalysed by S-adenosylmethionine decarboxylase: STEHIDRAFT_150144.
- S-Adenosylmethioninamine + Putrescine => Spermidine. S-Adenosylmethioninamine + Putrescine <=> 5'-Methylthioadenosine + Spermidine (R01920, EC 2.5.1.16). Catalysed by spermidine synthase / saccharopine dehydrogenase (NADP+, L-glutamate-forming): STEHIDRAFT_76391.
- N4-Acetylaminobutanal => 4-Acetamidobutanoate. N4-Acetylaminobutanal + NAD+ + H2O <=> 4-Acetamidobutanoate + NADH + H+ (R05050, EC 1.2.1.3). Catalysed by aldehyde dehydrogenase (NAD+): STEHIDRAFT_103192, STEHIDRAFT_119720, STEHIDRAFT_123352, STEHIDRAFT_133507, STEHIDRAFT_143336, STEHIDRAFT_151090, STEHIDRAFT_164213, STEHIDRAFT_171478, STEHIDRAFT_88388, STEHIDRAFT_95865; aldehyde dehydrogenase family 7 member A1: STEHIDRAFT_120958.
- L-Glutamate 5-semialdehyde => L-Glutamate. L-Glutamate 5-semialdehyde + NADP+ + H2O <=> L-Glutamate + NADPH + H+ (R13148, EC 1.2.1.88). Catalysed by 1-pyrroline-5-carboxylate dehydrogenase: STEHIDRAFT_76699.
- 4-Guanidinobutanamide => 4-Guanidinobutanoate. 4-Guanidinobutanamide + H2O <=> 4-Guanidinobutanoate + Ammonia (R03180, EC 3.5.1.4). Catalysed by amidase: STEHIDRAFT_110482, STEHIDRAFT_127264, STEHIDRAFT_149861, STEHIDRAFT_161610, STEHIDRAFT_59868, STEHIDRAFT_83852, STEHIDRAFT_98529.
- 4-Aminobutyraldehyde => 4-Aminobutanoate. 4-Aminobutyraldehyde + NADP+ + H2O <=> 4-Aminobutanoate + NADPH + H+ (R01986, EC 1.2.1.3). Catalysed by aldehyde dehydrogenase (NAD+): STEHIDRAFT_103192, STEHIDRAFT_119720, STEHIDRAFT_123352, STEHIDRAFT_133507, STEHIDRAFT_143336, STEHIDRAFT_151090, STEHIDRAFT_164213, STEHIDRAFT_171478, STEHIDRAFT_88388, STEHIDRAFT_95865; aldehyde dehydrogenase family 7 member A1: STEHIDRAFT_120958.
- 4-Aminobutyraldehyde => 4-Aminobutanoate. 4-Aminobutyraldehyde + NAD+ + H2O <=> 4-Aminobutanoate + NADH + H+ (R02549, EC 1.2.1.3). Catalysed by aldehyde dehydrogenase (NAD+): STEHIDRAFT_103192, STEHIDRAFT_119720, STEHIDRAFT_123352, STEHIDRAFT_133507, STEHIDRAFT_143336, STEHIDRAFT_151090, STEHIDRAFT_164213, STEHIDRAFT_171478, STEHIDRAFT_88388, STEHIDRAFT_95865; aldehyde dehydrogenase family 7 member A1: STEHIDRAFT_120958.
- Spermidine => 4-Aminobutyraldehyde. Spermidine + Oxygen + H2O <=> 1,3-Diaminopropane + 4-Aminobutyraldehyde + Hydrogen peroxide (R01914, EC 1.5.3.14). Catalysed by polyamine oxidase: STEHIDRAFT_166485.
- Spermine => Spermidine. Spermine + Oxygen + H2O <=> Spermidine + 3-Aminopropanal + Hydrogen peroxide (R09076, EC 1.5.3.16). Catalysed by polyamine oxidase: STEHIDRAFT_166485.
- Creatinine => N-Methylhydantoin. Creatinine + H2O <=> N-Methylhydantoin + Ammonia (R02922, EC 3.5.4.21). Catalysed by cytosine/creatinine deaminase: STEHIDRAFT_63832.
- L-Glutamate 5-semialdehyde => L-Glutamate. L-Glutamate 5-semialdehyde + NAD+ + H2O <=> L-Glutamate + NADH + H+ (R00245, EC 1.2.1.88). Catalysed by 1-pyrroline-5-carboxylate dehydrogenase: STEHIDRAFT_76699.
- (S)-1-Pyrroline-5-carboxylate => L-Glutamate. (S)-1-Pyrroline-5-carboxylate + NAD+ + 2 H2O <=> L-Glutamate + NADH + H+ (R00707, EC 1.2.1.88). Catalysed by 1-pyrroline-5-carboxylate dehydrogenase: STEHIDRAFT_76699.
- L-1-Pyrroline-3-hydroxy-5-carboxylate => Hydroxyproline. Hydroxyproline + NAD+ <=> L-1-Pyrroline-3-hydroxy-5-carboxylate + NADH + H+ (R03291, EC 1.5.1.2). Catalysed by pyrroline-5-carboxylate reductase: STEHIDRAFT_145113.
- L-1-Pyrroline-3-hydroxy-5-carboxylate => Hydroxyproline. Hydroxyproline + NADP+ <=> L-1-Pyrroline-3-hydroxy-5-carboxylate + NADPH + H+ (R03293, EC 1.5.1.2). Catalysed by pyrroline-5-carboxylate reductase: STEHIDRAFT_145113.
- L-4-Hydroxyglutamate semialdehyde => L-erythro-4-Hydroxyglutamate. L-erythro-4-Hydroxyglutamate + NADH + H+ <=> L-4-Hydroxyglutamate semialdehyde + NAD+ + H2O (R05051, EC 1.2.1.88). Catalysed by 1-pyrroline-5-carboxylate dehydrogenase: STEHIDRAFT_76699.
- L-erythro-4-Hydroxyglutamate => (4R)-4-Hydroxy-2-oxoglutarate. L-erythro-4-Hydroxyglutamate + 2-Oxoglutarate <=> (4R)-4-Hydroxy-2-oxoglutarate + L-Glutamate (R05052, EC 2.6.1.1). Catalysed by aspartate aminotransferase, cytoplasmic: STEHIDRAFT_166411; aspartate aminotransferase, mitochondrial: STEHIDRAFT_88821.
- (4R)-4-Hydroxy-2-oxoglutarate => Glyoxylate + Pyruvate. (4R)-4-Hydroxy-2-oxoglutarate <=> Pyruvate + Glyoxylate (R00471, EC 4.1.3.16). Catalysed by 4-hydroxy-2-oxoglutarate aldolase: STEHIDRAFT_119341, STEHIDRAFT_49383.
- L-1-Pyrroline-3-hydroxy-5-carboxylate => L-erythro-4-Hydroxyglutamate. L-1-Pyrroline-3-hydroxy-5-carboxylate + NAD+ + 2 H2O <=> L-erythro-4-Hydroxyglutamate + NADH + H+ (R04444, EC 1.2.1.88). Catalysed by 1-pyrroline-5-carboxylate dehydrogenase: STEHIDRAFT_76699.
- L-1-Pyrroline-3-hydroxy-5-carboxylate => L-erythro-4-Hydroxyglutamate. L-1-Pyrroline-3-hydroxy-5-carboxylate + NADP+ + 2 H2O <=> L-erythro-4-Hydroxyglutamate + NADPH + H+ (R04445, EC 1.2.1.88). Catalysed by 1-pyrroline-5-carboxylate dehydrogenase: STEHIDRAFT_76699.
- D-Proline => 1-Pyrroline-2-carboxylate. D-Proline + Oxygen <=> 1-Pyrroline-2-carboxylate + Hydrogen peroxide (R02894, EC 1.4.3.3). Catalysed by D-amino-acid oxidase: STEHIDRAFT_127642, STEHIDRAFT_161404, STEHIDRAFT_68352.
- Peptide => L-Proline. Peptide + H2O <=> L-Proline + Peptide (R00135, EC 3.4.11.5). Catalysed by proline iminopeptidase: STEHIDRAFT_90760; cytosol aminopeptidase: STEHIDRAFT_125419.

Other genes on the map:
- STEHIDRAFT_129918: Arginase/deacetylase [K25365; EC 3.5.3.7, 3.5.3.10]
- STEHIDRAFT_141199: Arginase/deacetylase [K25365; EC 3.5.3.7, 3.5.3.10]
- STEHIDRAFT_167158: agmatinase [K25365; EC 3.5.3.7, 3.5.3.10]
- STEHIDRAFT_91904: Arginase/deacetylase [K25365; EC 3.5.3.7, 3.5.3.10]

Compounds on the reference map, across all species:
Peptide; S-Adenosyl-L-methionine; Pyruvate; L-Glutamate; Glyoxylate; L-Arginine; L-Ornithine; Urea; Putrescine; L-Proline; Agmatine; Sarcosine; p-Coumaroyl-CoA; Creatine; Spermidine; 4-Aminobutanoate; Feruloyl-CoA; 5-Aminopentanoate; N-Carbamoylputrescine; L-Aspartate 4-semialdehyde; Nitric oxide; 4-Aminobutyraldehyde; Guanidinoacetate; Spermine; D-Proline; Creatinine; Homocarnosine; 1,3-Diaminopropane; 4-Guanidinobutanoate; N-Carbamoylsarcosine; 5-Amino-2-oxopentanoic acid; S-Adenosylmethioninamine; Hydroxyproline; L-Glutamate 5-semialdehyde; N-Acetyl-L-glutamate 5-semialdehyde; Nopaline; Phosphocreatine; N-Methylhydantoin; 4-Guanidinobutanal; N-Acetylputrescine; 4-Acetamidobutanoate; 4-Guanidinobutanamide; Phosphoguanidinoacetate; L-Glutamyl 5-phosphate; N2-Succinyl-L-arginine; Norspermidine; N2-Succinyl-L-ornithine; 1-Pyrroline-2-carboxylate; 5-Guanidino-2-oxopentanoate; (S)-1-Pyrroline-5-carboxylate; Octopine; L-1-Pyrroline-3-hydroxy-5-carboxylate; trans-3-Hydroxy-L-proline; N-Succinyl-L-glutamate; N-Succinyl-L-glutamate 5-semialdehyde; N(omega)-Hydroxyarginine; N4-Acetylaminobutanal; L-4-Hydroxyglutamate semialdehyde; L-Arginine phosphate; (4R)-4-Hydroxy-2-oxoglutarate; L-erythro-4-Hydroxyglutamate; Feruloylputrescine; gamma-L-Glutamylputrescine; gamma-Glutamyl-gamma-aminobutyraldehyde; 4-(L-gamma-Glutamylamino)butanoate; Carboxyspermidine; Carboxynorspermidine; p-Coumaroylputrescine; cis-3-Hydroxy-L-proline

Name of this pathway: Arginine and proline metabolism - Stereum hirsutum
KEGG pathway shs00330
Class: Metabolism > Amino acid metabolism

Modules complete in this genome:
- Polyamine biosynthesis, arginine => ornithine => putrescine (M00134)
- Proline biosynthesis, glutamate => proline (M00015)
- Proline degradation, proline => glutamate (M00970)
- Proline metabolism (M00972)

Related pathways:
- Citrate cycle (TCA cycle); Arginine biosynthesis; Alanine, aspartate and glutamate metabolism; Glycine, serine and threonine metabolism; Cysteine and methionine metabolism; Lysine degradation; beta-Alanine metabolism; D-Amino acid metabolism; Glutathione metabolism; Glyoxylate and dicarboxylate metabolism; Butanoate metabolism; Pantothenate and CoA biosynthesis
